One subsystem of EMBL GEMs Microlunatus phosphovorus NM 1, a genome-scale metabolic model of Microlunatus phosphovorus NM 1: 5 reactions and 5 genes.
The model file names no subsystems; reactions are grouped by the subsystem or pathway that their identifiers have in BiGG, VMH, KEGG or MetaCyc, so a group may be only a fragment of its pathway.

1. Allantoinase, EC 3.5.2.5
   Allantoin + H2O -> Allantoate + H+  (cytosol)
   Genes: WP_013864954.1 or WP_041790195.1

2. Nitric oxide dioxygenase, EC 1.14.12.17
   NADH + 2 Nitric oxide + 2 O2 -> H+ + NAD+ + 2 Nitrate  (cytosol)
   Genes: WP_013865258.1

3. Nitric oxide dioxygenase, EC 1.14.12.17
   NADPH + 2 Nitric oxide + 2 O2 -> H+ + NADP+ + 2 Nitrate  (cytosol)
   Genes: WP_013865258.1

4. Nitric Oxide reductase (cytochrome b) periplasmic
   Menaquinol 8 [cytosol] + 2 Nitric oxide [periplasm] -> Menaquinone 8 [cytosol] + H2O [periplasm] + Nitrous oxide [periplasm]
   Genes: WP_013865371.1

5. Ureidoglycolate hydrolase, EC 3.5.3.19
   2 H+ + H2O + (-)-Ureidoglycolate -> CO2 + Glyoxylate + 2 Ammonium  (cytosol)
   Genes: WP_083844007.1

Genes: WP_013864954.1, WP_041790195.1, WP_013865258.1, WP_013865371.1, WP_083844007.1

Subsystem: Nitrogen metabolism